suberin monomers biosynthesis

Organism: Cicer arietinum ICC4958
Source: Carietinum_icc4958Cyc enzyme list, placed on PMN pathways by enzyme name (computationally predicted pathway/genome database)

Identifier: PWY-1121
Pathway class: Metabolic Clusters; Plant Cell Structures
Linked pathways: docosanoyl-CoA -> very long chain fatty acid biosynthesis; palmitoyl-CoA -> palmitate biosynthesis II (bacteria and plants); oleoyl-CoA -> oleate biosynthesis I (plants); L-phenylalanine -> L-phenylalanine biosynthesis II
Evidence in the reference record: experimental
References: PMID 19525321

Summary (from the reference record of this pathway):
Suberin is a polymeric plant cell wall constituent mainly found in the epidermal tissues of underground plant parts. Suberin consists of two domains, a polyaromatic and a polyaliphatic domain. The polyaromatics are predominately located within the primary cell wall, and the polyaliphatics are located between the primary cell wall and the plasmalemma. The two domains are supposed to be cross-linked. The exact qualitative and quantitative composition of suberin monomers varies in different species. The major monomers found in the potato tuber polyaliphatics are ω-hydroxyacids (mainly 18-hydroxyoleate) and α,ω-diacids (mainly octadecenedioate). The monomers of the polyaromatics are hydroxycinnamic acids and derivatives. N-feruloyltyramine is a major aromatic monomer found in suberized potato tubers. In addition to the aromatics and aliphatics components, glycerol has been reported a major suberin component in potato. The role of glycerol is proposed to interlink aliphatic monomers, and possibly also to link polyaliphatics to polyaromatics, during suberin polymer assembly. The polymerization step of aromatic monomers has been shown to involve a peroxidase reaction. Note that the biosynthesis of suberin aliphatic monomers shares the same upstream reactions with cutin biosynthesis, and the biosynthesis of aromatics shares the same upstream reactions with lignin biosynthesis. Although both suberin and cutin contain aliphatic monomers, suberin differs from cutin by the chain length of aliphatic monomers, which can range from C16 to C32. The pathway depicted here represents the biosynthesis of the major suberin monomers, namely 18-hydroxyoleate, octadecenedioate, and N-feruloyltyramine, characterized in potato, as well as very long chain aliphatic monomers found in many plants.

Reaction steps:
1. L-phenylalanine => trans-cinnamate + ammonium (EC 4.3.1.25, 4.3.1.24; PHENYLALANINE-AMMONIA-LYASE-RXN)
   enzyme: phenylalanine ammonia-lyase, encoded by Ca_07708, Ca_03211, Ca_09298, Ca_09574, Ca_11730
2. H+ + trans-cinnamate + dioxygen + NADPH => H2O + NADP+ + 4-coumarate (EC 1.14.13.11; TRANS-CINNAMATE-4-MONOOXYGENASE-RXN)
   enzyme: cinnamate 4-hydroxylase, encoded by Ca_13181, Ca_25521, Ca_10588
3. H+ + 4-coumarate + NADPH + dioxygen => trans-caffeate + H2O + NADP+ (EC 1.14.14.96; RXN-1103)
   no enzyme is linked to this step in the database
4. trans-caffeate + coenzyme A + ATP => (E)-caffeoyl-CoA + AMP + diphosphate (EC 6.2.1.12; RXN-1126)
   no enzyme is linked to this step in the database
5. S-adenosyl-L-methionine + (E)-caffeoyl-CoA => H+ + feruloyl-CoA + S-adenosyl-L-homocysteine (EC 2.1.1.104; CAFFEOYL-COA-O-METHYLTRANSFERASE-RXN)
   enzyme: caffeoyl-CoA O-methyltransferase, encoded by Ca_01697, Ca_15670, Ca_16869, Ca_20859, Ca_20861, Ca_23117
6. S-adenosyl-L-methionine + trans-caffeate => H+ + ferulate + S-adenosyl-L-homocysteine (EC 2.1.1.68; RXN-1104)
   enzyme: caffeate O-methyltransferase, encoded by Ca_14269, Ca_14285, Ca_25859, Ca_15670, Ca_23117
   follows step 3
7. ferulate + ATP + coenzyme A => feruloyl-CoA + AMP + diphosphate (EC 6.2.1.34; 6.2.1.34-RXN)
   no enzyme is linked to this step in the database
8. feruloyl-CoA + tyramine => H+ + N-feruloyltyramine + coenzyme A (EC 2.3.1.110; TYRAMINE-N-FERULOYLTRANSFERASE-RXN)
   no enzyme is linked to this step in the database
   follows step 5
9. oleoyl-CoA + H2O => H+ + oleate + coenzyme A (EC 3.1.2.2; RXN-9666)
   no enzyme is linked to this step in the database
10. oleate + dioxygen + a reduced [NADPH-hemoprotein reductase] => 18-hydroxyoleate + an oxidized [NADPH-hemoprotein reductase] + H2O (EC 1.14.14.80; RXN-16400)
   no enzyme is linked to this step in the database
11. 18-hydroxyoleate + NADP+ => 18-oxo-oleate + NADPH + H+ (EC 1.1.1; RXN-16416)
   enzyme: 18-hydroxyoleate dehydrogenase, encoded by Ca_19349, Ca_00255, Ca_25145, Ca_21049, Ca_10402, Ca_22571
12. 18-oxo-oleate + NADP+ + H2O => α,ω-9Z-octadecenedioate + NADPH + 2 H+ (EC 1.2.1; RXN-16417)
   no enzyme is linked to this step in the database
13. α,ω-9Z-octadecenedioate + coenzyme A + ATP => ω-carboxy-(9Z)-octadec-9-enoyl-CoA + diphosphate + AMP (EC 6.2.1.3; RXN-16418)
   no enzyme is linked to this step in the database
14. palmitoyl-CoA + H2O => H+ + palmitate + coenzyme A (EC 3.1.2.2; PALMITOYL-COA-HYDROLASE-RXN)
   enzyme: palmitoyl-CoA thioesterase, encoded by Ca_06512, Ca_06657, Ca_28467, Ca_16379, Ca_28696, Ca_16816, Ca_29085, Ca_20507, Ca_29843, Ca_22745
15. palmitate + dioxygen + a reduced [NADPH-hemoprotein reductase] => 16-hydroxypalmitate + an oxidized [NADPH-hemoprotein reductase] + H2O (EC 1.14.14.80; RXN-16398)
   no enzyme is linked to this step in the database
16. 16-hydroxypalmitate + coenzyme A + ATP => 16-hydroxypalmitoyl-CoA + diphosphate + AMP (EC 6.2.1.3; RXN-16389)
   no enzyme is linked to this step in the database
17. docosanoyl-CoA + NADPH + dioxygen + H+ => 22-hydroxy-docosanoyl-CoA + NADP+ + H2O (EC 1.14.13; RXN-12155)
   no enzyme is linked to this step in the database
18. 22-hydroxy-docosanoyl-CoA + NADP+ => 22-oxo-docosanoyl-CoA + NADPH + H+ (EC 1.1.1; RXN-12156)
   no enzyme is linked to this step in the database
19. 22-oxo-docosanoyl-CoA + NADP+ + H2O => 22-carboxy-docosanoyl-CoA + NADPH + 2 H+ (EC 1.2.1; RXN-12157)
   no enzyme is linked to this step in the database

Genes (33): Ca_07708, Ca_03211, Ca_09298, Ca_09574, Ca_11730, Ca_13181, Ca_25521, Ca_10588, Ca_01697, Ca_15670, Ca_16869, Ca_20859, Ca_20861, Ca_23117, Ca_14269, Ca_14285, Ca_25859, Ca_19349, Ca_00255, Ca_25145, Ca_21049, Ca_10402, Ca_22571, Ca_06512, Ca_06657, Ca_28467, Ca_16379, Ca_28696, Ca_16816, Ca_29085, Ca_20507, Ca_29843, Ca_22745
